Organism: Salipiger bermudensis HTCC2601. Proteins placed by automatic annotation (unreviewed entries).

Other members. Genes: R2601_19080 (Q0FQT8), R2601_05938 (Q0FSL3)

Pathway: siroheme biosynthesis (porphyrin-containing compound metabolism) in Salipiger bermudensis HTCC2601.
